Organism: Arabidopsis thaliana
Source: MapMan bin assignment (MapMan store resource 532)

Phase (10):
ABCI7, ABCI8, AT1G55805, CPNIFS, CPSUFE, CXIP1, CXIP2, NAP7, QS, SUFE2

Transfer phase (6):
HCF101 NFU3 CPISCA NFU1 NFU2 AT1G60990

Export (1):
NEET

MapMan bin: Coenzyme metabolism > iron-sulfur cluster assembly machinery > plastidial SUF system
Identifier: 7.11.1
Parent bin: Coenzyme metabolism > iron-sulfur cluster assembly machinery
Child terms with annotated genes: Coenzyme metabolism > iron-sulfur cluster assembly machinery > plastidial SUF system > assembly phase (10); Coenzyme metabolism > iron-sulfur cluster assembly machinery > plastidial SUF system > transfer phase (6); Coenzyme metabolism > iron-sulfur cluster assembly machinery > plastidial SUF system > export machinery (1)
